Fatty acid activation in Nautilia profundicola AmH
Subsystem of EMBL GEMs Nautilia profundicola AmH, a genome-scale metabolic model of Nautilia profundicola AmH. It holds 3 reactions and 1 gene.
The model file names no subsystems; reactions are grouped by the subsystem or pathway that their identifiers have in BiGG, VMH, KEGG or MetaCyc, so a group may be only a fragment of its pathway.

- ATP + CoA + Hexadecanoate (n-C16:0) => AMP + Palmitoyl-CoA (n-C16:0CoA) + Diphosphate in the cytosol. Fatty acid  CoA ligase  hexadecanoate (EC 6.2.1.3), encoded by WP_083757960.1.
- ATP + CoA + Hexadecenoate (n-C16:1) => AMP + Hexadecenoyl-CoA (n-C16:1CoA) + Diphosphate in the cytosol. Fatty acid  CoA ligase  hexadecenoate, encoded by WP_083757960.1.
- ATP + CoA + Octadecenoate (n-C18:1) => AMP + Octadecenoyl-CoA (n-C18:1CoA) + Diphosphate in the cytosol. Fatty acid  CoA ligase  octadecenoate, encoded by WP_083757960.1.